Pathway: Steroid biosynthesis - Mycobacteroides salmoniphilum
KEGG pathway msal00100
Organism: Mycobacteroides salmoniphilum (Prokaryotes > Bacteria > Actinomycetota > Mycobacteroides)
Genes are placed on KEGG's reference pathway by orthology. The organism may not use every step.
Class: Metabolism > Lipid metabolism

[Reactions]
- Obtusifoliol => 4alpha-Methyl-5alpha-ergosta-8,14,24(28)-trien-3beta-ol. Obtusifoliol + 3 [Reduced NADPH---hemoprotein reductase] + 3 Oxygen <=> 4alpha-Methyl-5alpha-ergosta-8,14,24(28)-trien-3beta-ol + Formate + 3 [Oxidized NADPH---hemoprotein reductase] + 4 H2O (R05731, EC 1.14.14.154). Catalysed by sterol 14alpha-demethylase: DSM43276_01080.
- Lanosterol => 4,4-Dimethyl-5alpha-cholesta-8,14,24-trien-3beta-ol. Lanosterol + 3 [Reduced NADPH---hemoprotein reductase] + 3 Oxygen <=> 4,4-Dimethyl-5alpha-cholesta-8,14,24-trien-3beta-ol + Formate + 3 [Oxidized NADPH---hemoprotein reductase] + 4 H2O (R05640, EC 1.14.14.154). Catalysed by sterol 14alpha-demethylase: DSM43276_01080.
- Lanosterol => 4,4-Dimethyl-5alpha-cholesta-8,14,24-trien-3beta-ol. Lanosterol + 6 Reduced ferredoxin + 6 H+ + 3 Oxygen <=> 4,4-Dimethyl-5alpha-cholesta-8,14,24-trien-3beta-ol + Formate + 6 Oxidized ferredoxin + 4 H2O (R12323, EC 1.14.15.36). Catalysed by sterol 14alpha-demethylase: DSM43276_01080.
